Ercc6
Organism: Rattus norvegicus (translated from human by orthology)
Identifier: A0A0G2JTU1

Regulation collected from pathway and interaction resources:
- Abl1 activates Ercc6 [IntAct, PhosphoSite, SIGNOR, SPIKE, iPTMnet; PMID 17626041, 20841568]
- A0A0G2K8L3 acts on Ercc6 [HPRD, PhosphoPoint; PMID 9450932]
- A6HJD2 inhibits Ercc6 [SIGNOR; PMID 21756275]
- A6J4J4 acts on Ercc6 [SPIKE; PMID 17525332]
- Signalling regulators without a cited paper, each inhibits Ercc6: A6K8V8 [Wang]
- Signalling regulators without a cited paper, each activates Ercc6: Ercc6 [Wang]
- Transcription factors without a cited paper, each regulates transcription of Ercc6: A6HC66 [TFe, DoRothEA confidence A]
- Binding partners, no direction known: A0A0G2JZP9 [HPRD, SPIKE; PMID 15231748]; Rnf11l2 [HPRD, SPIKE; PMID 15231748]; Xpa [BioGRID, HPRD; PMID 8999876]